MapMan bin: RNA biosynthesis > organelle machinery > RNA polymerase activities > plastid-encoded RNA polymerase (PEP) complex > essential co-factor components
Species: Selaginella moellendorffii
Database: MapMan bin assignment (PLAZA 5.0)
Identifier: 15.6.1.2.2
Parent bin: RNA biosynthesis > organelle machinery > RNA polymerase activities > plastid-encoded RNA polymerase (PEP) complex
Child terms with annotated genes: RNA biosynthesis > organelle machinery > RNA polymerase activities > plastid-encoded RNA polymerase (PEP) complex > essential co-factor components > component PAP1/TAC3 (1); RNA biosynthesis > organelle machinery > RNA polymerase activities > plastid-encoded RNA polymerase (PEP) complex > essential co-factor components > component PAP10/TrxZ (1); RNA biosynthesis > organelle machinery > RNA polymerase activities > plastid-encoded RNA polymerase (PEP) complex > essential co-factor components > component PAP11/MURE (1); RNA biosynthesis > organelle machinery > RNA polymerase activities > plastid-encoded RNA polymerase (PEP) complex > essential co-factor components > component PAP2/TAC2 (1); RNA biosynthesis > organelle machinery > RNA polymerase activities > plastid-encoded RNA polymerase (PEP) complex > essential co-factor components > component PAP3/TAC10 (1); RNA biosynthesis > organelle machinery > RNA polymerase activities > plastid-encoded RNA polymerase (PEP) complex > essential co-factor components > component PAP7/TAC14 (1); RNA biosynthesis > organelle machinery > RNA polymerase activities > plastid-encoded RNA polymerase (PEP) complex > essential co-factor components > component PAP8/TAC6 (1)

RNA biosynthesis > organelle machinery > RNA polymerase activities > plastid-encoded RNA polymerase (PEP) complex > essential co-factor components > component PAP1/TAC3 (1):
SMO367G1266

RNA biosynthesis > organelle machinery > RNA polymerase activities > plastid-encoded RNA polymerase (PEP) complex > essential co-factor components > component PAP10/TrxZ (1):
SMO146G0323

RNA biosynthesis > organelle machinery > RNA polymerase activities > plastid-encoded RNA polymerase (PEP) complex > essential co-factor components > component PAP11/MURE (1):
- SMO147G0132

RNA biosynthesis > organelle machinery > RNA polymerase activities > plastid-encoded RNA polymerase (PEP) complex > essential co-factor components > component PAP2/TAC2 (1):
SMO353G0114

RNA biosynthesis > organelle machinery > RNA polymerase activities > plastid-encoded RNA polymerase (PEP) complex > essential co-factor components > component PAP3/TAC10 (1):
SMO356G0597

RNA biosynthesis > organelle machinery > RNA polymerase activities > plastid-encoded RNA polymerase (PEP) complex > essential co-factor components > component PAP7/TAC14 (1):
SMO331G0022

RNA biosynthesis > organelle machinery > RNA polymerase activities > plastid-encoded RNA polymerase (PEP) complex > essential co-factor components > component PAP8/TAC6 (1):
SMO146G0302
